Homologous recombination - Schizosaccharomyces osmophilus (fission yeast)
KEGG pathway som03440
Organism: Schizosaccharomyces osmophilus (fission yeast) (Eukaryotes > Fungi > Ascomycetes > Schizosaccharomycetes)
The steps and any description are KEGG's general ones. This genome's genes are matched to them by orthology.
Only part of this genome's gene assignments is listed here.
Class: Genetic Information Processing > Replication and repair

[Interactions and regulation (reference wiring, genes placed by orthology)]
  rad50 binds mre11.

[Genes]
  mcm5 (SOMG_02342): DNA replication licensing factor MCM5 [K02209; EC 5.6.2.3]
  mcm7 (SOMG_00618): MCM complex subunit Mcm7 [K02210; EC 5.6.2.3]
  mcm4 (SOMG_04421): DNA replication licensing factor MCM4 [K02212; EC 5.6.2.3]
  chk1 (SOMG_03044): serine/threonine-protein kinase CHEK1 [K02216; EC 2.7.11.1]
  cdc6 (SOMG_01147): DNA polymerase delta catalytic subunit Cdc6 [K02327; EC 2.7.7.7]
  cdc1 (SOMG_04650): DNA polymerase delta small subunit Cdc1 [K02328]
  mcm2 (SOMG_01336): DNA replication licensing factor MCM2 [K02540; EC 5.6.2.3]
  mcm3 (SOMG_04211): DNA replication licensing factor MCM3 [K02541; EC 5.6.2.3]
  mcm6 (SOMG_00550): DNA replication licensing factor MCM6 [K02542; EC 5.6.2.3]
  rad1 (SOMG_03492): cell cycle checkpoint protein [K02830; EC 3.1.11.2]
  top3 (SOMG_03914): DNA topoisomerase III [K03165; EC 5.6.2.1]
  cdc27 (SOMG_01395): DNA polymerase delta subunit Cdc27 [K03504]
  cdm1 (SOMG_01502): DNA polymerase delta subunit Cdm1 [K03505]
  srs2 (SOMG_04581): ATP-dependent DNA helicase, UvrD subfamily [K03657; EC 5.6.2.4]
  rad51 (SOMG_03530): RecA family recombinase Rad51/Rhp51 [K04482]
  tel1 (SOMG_04507): serine-protein kinase ATM [K04728; EC 2.7.11.1]
  rad3 (SOMG_01458): serine/threonine-protein kinase ATR [K06640; EC 2.7.11.1]
  rad17 (SOMG_04000): cell cycle checkpoint protein [K06662]
  ssb1 (SOMG_02168): DNA replication factor A subunit Ssb1 [K07466]
  mlh1 (SOMG_00716): DNA mismatch repair protein MLH1 [K08734]
  msh6 (SOMG_04760): DNA mismatch repair protein MSH6 [K08737]
  mus81 (SOMG_04250): crossover junction endonuclease MUS81 [K08991; EC 3.1.22.-]
  ubc13 (SOMG_04011): ubiquitin-conjugating enzyme E2 N [K10580; EC 2.3.2.23]
  rhp18 (SOMG_01391): E3 ubiquitin-protein ligase RAD18 [K10627; EC 2.3.2.27]
  mms2 (SOMG_04481): ubiquitin-conjugating enzyme E2 variant [K10704]
  ssb2 (SOMG_04804): single-stranded DNA binding protein Ssb2 [K10739]
  ssb3 (SOMG_04505): DNA replication factor A subunit Ssb3 [K10740]
  dna2 (SOMG_00666): DNA replication ATP-dependent helicase/nuclease Dna2 [K10742; EC 5.6.2.3, 3.1.-.-]
  exo1 (SOMG_02596): exonuclease 1 [K10746; EC 3.1.-.-]
  cdc17 (SOMG_01924): ATP-dependent DNA replication ligase Cdc17 [K10747; EC 6.5.1.1, 6.5.1.6, 6.5.1.7]
  mre11 (SOMG_02062): double-strand break repair protein MRE11 [K10865]
  rad50 (SOMG_04561): DNA repair protein RAD50 [K10866; EC 3.6.-.-]
  rad52 (SOMG_01807): DNA repair and recombination protein RAD52 [K10873]
  rti1 (SOMG_02274): DNA repair and recombination protein RAD52 [K10873]
  rad54 (SOMG_03072): DNA repair and recombination protein RAD54 and RAD54-like protein [K10875; EC 5.6.2.-]
  rdh54 (SOMG_01648): DNA repair and recombination protein RAD54B [K10877; EC 5.6.2.-]
  rpn15 (SOMG_02417): multifunctional proteasome assembly, lid subcomplex subunit Rpn15/Dss1 [K10881]
  rqh1 (SOMG_01692): bloom syndrome protein [K10901; EC 5.6.2.4]
  hus1 (SOMG_03820): HUS1 checkpoint protein [K10903]
  rad57 (SOMG_02701): DNA repair protein RAD57 [K10958]
  rad9 (SOMG_00397): cell cycle checkpoint control protein RAD9A [K10994; EC 3.1.11.2]
  pht1 (SOMG_00899): histone H2A [K11251]
  hta1 (SOMG_04470): histone H2A [K11251]
  hta2 (SOMG_04663): histone H2A [K11251]
  pds5 (SOMG_03261): sister chromatid cohesion protein PDS5 [K11267]
  slx1 (SOMG_02023): structure-specific endonuclease subunit SLX1 [K15078; EC 3.6.1.-]
  pfh1 (SOMG_00143): ATP-dependent DNA helicase PIF1 [K15255; EC 5.6.2.3]
  rmi1 (SOMG_00769): RecQ-mediated genome instability protein 1 [K15364]
  nse2 (SOMG_00289): E3 SUMO-protein ligase NSE2 [K22756; EC 2.3.2.-]
  knk1 (SOMG_02291): fidgetin-like protein 1 [K22766; EC 5.6.2.-]
  spg4 (SOMG_03337): fidgetin-like protein 1 [K22766; EC 5.6.2.-]
  smc5 (SOMG_03987): structural maintenance of chromosomes protein 5 [K22803]
  smc6 (SOMG_04324): structural maintenance of chromosomes protein 6 [K22804]
  nse1 (SOMG_04535): non-structural maintenance of chromosomes element 1 [K22817; EC 2.3.2.27]
  nse4 (SOMG_00979): non-structural maintenance of chromosomes element 4 [K22825]
